A KEGG organism pathway
Organism: Scheffersomyces stipitis (Eukaryotes > Fungi > Ascomycetes > Pichiomycetes)
The steps and any description are KEGG's general ones. This genome's genes are matched to them by orthology.

[Interactions and regulation]
* YPT52 binds VPS34.
* The complex of DYHC/PICST_29282 [DYNC1I]/PICST_54635 [DYNLL] + RAB7/PICST_67584 [RAB7A] binds the complex of TUB1 + TUB2.
* TUB1 binds TUB2.

[Genes]
* PICST_61747: endoplasmic reticulum t-SNARE [K08492]
* PICST_64252: transport protein [K08517]
* PICST_89007: predicted protein [K20131]
* YPT52 (PICST_51244): GTP-binding protein of the rab/ypt family [K07888]
* VPS34 (PICST_42745): 1-phosphatidylinositol 3-kinase [K00914; EC 2.7.1.137]
* VPS27 (PICST_36619): vacuolar protein sorting-associated protein hydrophilic protein [K12182]
* TFP1 (PICST_75615): Vacuolar H+-ATPase V1 sector, subunit [K02145; EC 7.1.2.2]
* VMA2 (PICST_48891): Vacuolar ATP synthase subunit [K02147]
* VMA5 (PICST_58102): Vacuolar ATP synthase subunit [K02148]

Name of this pathway: Phagosome - Scheffersomyces stipitis
KEGG pathway pic04145
Class: Cellular Processes > Transport and catabolism
